Ubiquinone biosynthesis in Rickettsiella grylli

Class: Cofactor biosynthesis. Proteins placed by automatic annotation (unreviewed entries).

Member: 4-hydroxybenzoate polyprenyltransferase (EC 2.5.1.39). Genes: ubiA (RICGR_0760, A8PML1)
  all-trans-octaprenyl diphosphate + 4-hydroxybenzoate = 4-hydroxy-3-(all-trans-octaprenyl)benzoate + diphosphate [RHEA:27782]
Member: 2-methoxy-6-polyprenyl-1,4-benzoquinol methylase (EC 2.1.1.201); demethylmenaquinone methyltransferase (EC 2.1.1.163). Genes: ubiE (RICGR_1516, A8PQG9)
  a 2-methoxy-6-(all-trans-polyprenyl)benzene-1,4-diol + S-adenosyl-L-methionine = a 5-methoxy-2-methyl-3-(all-trans-polyprenyl)benzene-1,4-diol + S-adenosyl-L-homocysteine + H(+) [RHEA:28286]
  a 2-demethylmenaquinol + S-adenosyl-L-methionine = a menaquinol + S-adenosyl-L-homocysteine + H(+) [RHEA:42640]
Member: 3-demethylubiquinol 3-O-methyltransferase (EC 2.1.1.64); 2-polyprenyl-6-hydroxyphenol methylase (EC 2.1.1.222). Genes: ubiG (RICGR_1140, A8PNX2)
  a 3-demethylubiquinol + S-adenosyl-L-methionine = a ubiquinol + S-adenosyl-L-homocysteine + H(+) [RHEA:44380]
  a 3-(all-trans-polyprenyl)benzene-1,2-diol + S-adenosyl-L-methionine = a 2-methoxy-6-(all-trans-polyprenyl)phenol + S-adenosyl-L-homocysteine + H(+) [RHEA:31411]
Member: 3-demethoxyubiquinol 3-hydroxylase (EC 1.14.99.60). Genes: coq7 (RICGR_1366, A8PPS4)
  a 5-methoxy-2-methyl-3-(all-trans-polyprenyl)benzene-1,4-diol + AH2 + O2 = a 3-demethylubiquinol + A + H2O [RHEA:50908]
Other members. Genes: RICGR_0435 (A8PLI2), RICGR_0437 (A8PLI4), ubiK (RICGR_1484, A8PQC9), ubiJ (RICGR_1517, A8PQH0), ubiB (RICGR_1518, A8PQH1)
